MapMan bin: Cytoskeleton organisation > microtubular network > microtubule Tubulin heterodimer formation > Augmin gamma-Tubulin Ring Complex recruiting complex > accessory component GIP1
Species: Micromonas commoda
Database: MapMan bin assignment (PLAZA 5.0)
Identifier: 20.1.2.2.10
Parent bin: Cytoskeleton organisation > microtubular network > microtubule Tubulin heterodimer formation > Augmin gamma-Tubulin Ring Complex recruiting complex

Genes assigned to this bin (1):
- MCO02G029
